One subsystem of EMBL GEMs Pontibacter akesuensis AKS 1T, a genome-scale metabolic model of Pontibacter akesuensis AKS 1T: 91 reactions and 72 genes.
The model file names no subsystems; reactions are grouped by the subsystem or pathway that their identifiers have in BiGG, VMH, KEGG or MetaCyc, so a group may be only a fragment of its pathway.

- 5-Dehydro-D-gluconate + H+ + Nicotinamide adenine dinucleotide phosphate - reduced ⇌ D-Gluconate + Nicotinamide adenine dinucleotide phosphate in the cytosol. 5-dehydro-D-gluconate reductase (EC 1.1.1.69), encoded by WP_068837149.1.
- ATP + D-Gluconate → 6-Phospho-D-gluconate + ADP + H+ in the cytosol. Gluconokinase (EC 2.7.1.12), encoded by WP_082815385.1.
- D-Ribulose 5-phosphate ⇌ D-Arabinose 5-phosphate in the cytosol. Arabinose-5-phosphate isomerase (EC 5.3.1.13), encoded by WP_068838264.1.
- N-acetylmuramate 6-phosphate + H2O → N-Acetyl-D-glucosamine 6-phosphate + D-Lactate in the cytosol. N-acetylmuramate 6-phosphate hydrolase (EC 4.2.1.126), encoded by WP_071890018.1.
- N-Acetyl-D-mannosamine 6-phosphate ⇌ N-Acetyl-D-glucosamine 6-phosphate in the cytosol. N-acetylmannosamine 6-phosphate epimerase (EC 5.1.3.9), no gene assigned.
- N-Acetylneuraminate → N-Acetyl-D-mannosamine + Pyruvate in the cytosol. N-Acetylneuraminate lyase (EC 4.1.3.3), no gene assigned.
- N-Acetyl-D-mannosamine + ATP → N-Acetyl-D-mannosamine 6-phosphate + ADP + H+ in the cytosol. N-acetyl-D-mannosamine kinase (EC 2.7.1.60), no gene assigned.
- D-Glyceraldehyde + H+ + Nicotinamide adenine dinucleotide - reduced ⇌ Glycerol + Nicotinamide adenine dinucleotide in the cytosol. Alcohol dehydrogenase (glycerol) (EC 1.1.1.72), no gene assigned.
- D-Altronate → 2-Dehydro-3-deoxy-D-gluconate + H2O in the cytosol. Altronate hydrolase (EC 4.2.1.7), encoded by WP_068837127.1.
- 2-Dehydro-3-deoxy-D-gluconate + ATP → 2-Dehydro-3-deoxy-D-gluconate 6-phosphate + ADP + H+ in the cytosol. 2-dehydro-3-deoxygluconokinase (EC 2.7.1.45), encoded by WP_068837152.1.
- D Arabinose ⇌ D-Ribulose in the cytosol. L-fucose isomerase (EC 5.3.1.3), encoded by WP_068837990.1.
- L-Arabinose ⇌ L-Ribulose in the cytosol. L-arabinose isomerase (EC 5.3.1.4), encoded by WP_068838283.1.
- ATP + L-Ribulose → ADP + H+ + L-Ribulose 5-phosphate in the cytosol. L-ribulokinase (L-ribulose) (EC 2.7.1.16), encoded by WP_068838280.1.
- L-Ribulose 5-phosphate ⇌ D-Xylulose 5-phosphate in the cytosol. L-ribulose-phosphate 4-epimerase (EC 5.1.3.4), encoded by WP_068838281.1.
- Butanal + H2O + Ferredoxin (oxidized form 4:2) ⇌ Butyrate (n-C4:0) + 3 H+ + Ferredoxin (reduced form 4:2) in the cytosol. Butyraldehyde:ferredoxin oxidoreductase, no gene assigned.
- 2-Oxobutanoate + Coenzyme A + Ferredoxin (oxidized form 4:2) ⇌ CO2 + H+ + Propanoyl-CoA + Ferredoxin (reduced form 4:2) in the cytosol. Pyruvate synthase, no gene assigned.
- 4-Methyl-2-oxopentanoate + Coenzyme A + Ferredoxin (oxidized form 4:2) ⇌ CO2 + H+ + Isovaleryl-CoA + Ferredoxin (reduced form 4:2) in the cytosol. 4-methyl-2-oxopentaoate dehydrogenase (ferredoxin), no gene assigned.
- (S)-3-Methyl-2-oxopentanoate + Coenzyme A + Ferredoxin (oxidized form 4:2) ⇌ CO2 + H+ + 2-Methylbutanoyl-CoA + Ferredoxin (reduced form 4:2) in the cytosol. 3-methyl-2-oxopentanoate dehydrogenase (ferredoxin), no gene assigned.
- Succinyl-CoA + 3-Methylbutanoic acid ⇌ Succinate + Isovaleryl-CoA in the cytosol. 3-oxoacid CoA-transferase (Succinyl-CoA: 3-methylbutanoate), no gene assigned.
- H2O + Cyclic diguanosine monophosphate → H+ + 5-Phosphoguanylyl(3->5)guanosine in the cytosol. 3,5-cyclic-nucleotide phosphodiesterase, encoded by WP_068836290.1 or WP_068836308.1 or WP_068838954.1 or WP_068840002.1.
- Formyl-CoA + Oxalate ⇌ Formate + Oxalyl-CoA in the cytosol. Formyl-CoA Transferase (EC 2.8.3.16), encoded by WP_068838701.1.
- Glycerol 3-phosphate + Nicotinamide adenine dinucleotide phosphate ⇌ Dihydroxyacetone phosphate + H+ + Nicotinamide adenine dinucleotide phosphate - reduced in the cytosol. Glycerol-3-phosphate dehydrogenase (NADP) (EC 1.1.1.94), encoded by WP_068839648.1.
- D-Tagatose 1,6-biphosphate ⇌ Dihydroxyacetone phosphate + Glyceraldehyde 3-phosphate in the cytosol. Tagatose-bisphosphate aldolase (EC 4.1.2.40), no gene assigned.
- D-Glucosamine 6-phosphate + H2O → D-Fructose 6-phosphate + Ammonium in the cytosol. Glucosamine-6-phosphate deaminase (EC 3.5.99.6), encoded by WP_068836494.1.
- D-Mannose 6-phosphate ⇌ D-Fructose 6-phosphate in the cytosol. Mannose-6-phosphate isomerase (EC 5.3.1.8), encoded by WP_082815317.1.
- D-Galactarate → 5-Dehydro-4-deoxy-D-glucarate + H2O in the cytosol. Galactarate dehydratase (EC 4.2.1.42), encoded by WP_068837127.1.
- 5-Dehydro-4-deoxy-D-glucarate → 2-Hydroxy-3-oxopropanoate + Pyruvate in the cytosol. 5-dehydro-4-deoxyglucarate aldolase (EC 4.1.2.20), no gene assigned.
- Hydroxypyruvate ⇌ 2-Hydroxy-3-oxopropanoate in the cytosol. Hydroxypyruvate isomerase (EC 5.3.1.22), no gene assigned.
- 2-Hydroxy-3-oxopropanoate + H+ + Nicotinamide adenine dinucleotide - reduced ⇌ (R)-Glycerate + Nicotinamide adenine dinucleotide in the cytosol. Tartronate semialdehyde reductase (EC 1.1.1.60), encoded by WP_068840289.1.
- L-Glutamate + Glyoxylate → 2-Oxoglutarate + Glycine in the cytosol. Glycine transaminase (EC 2.6.1.44), encoded by WP_068837040.1.
- D-Glucuronate ⇌ D-Fructuronate in the cytosol. Glucuronate isomerase (D-glucuronate) (EC 5.3.1.12), encoded by WP_068837151.1.
- D-Mannonate + Nicotinamide adenine dinucleotide ⇌ D-Fructuronate + H+ + Nicotinamide adenine dinucleotide - reduced in the cytosol. Mannonate oxidoreductase (EC 1.1.1.57), no gene assigned.
- D-Galacturonate ⇌ D-Tagaturonate in the cytosol. Glucuronate isomerase (D-galacturonate) (EC 5.3.1.12), encoded by WP_068837151.1.
- D-Altronate + Nicotinamide adenine dinucleotide ⇌ H+ + Nicotinamide adenine dinucleotide - reduced + D-Tagaturonate in the cytosol. Tagaturonate reductase (EC 1.1.1.58), encoded by WP_068839942.1.
- H+ + Hydroxypyruvate + Nicotinamide adenine dinucleotide - reduced → (R)-Glycerate + Nicotinamide adenine dinucleotide in the cytosol. Hydroxypyruvate reductase (NADH) (EC 1.1.1.81), encoded by WP_068836391.1 or WP_068839092.1.
- H+ + Hydroxypyruvate + Nicotinamide adenine dinucleotide phosphate - reduced → (R)-Glycerate + Nicotinamide adenine dinucleotide phosphate in the cytosol. Hydroxypyruvate reductase (NADPH) (EC 1.1.1.81), encoded by WP_068839092.1.
- Myo-Inositol + Nicotinamide adenine dinucleotide phosphate ⇌ H+ + Nicotinamide adenine dinucleotide phosphate - reduced + 2-Inosose in the cytosol. Ketoinositol reductase, encoded by WP_068836768.1 or WP_068839680.1.
- H2O + Lactose → D-Galactose + D-Glucose in the cytosol. B-galactosidase (EC 3.2.1.23), encoded by WP_068836567.1 or WP_068838274.1.
- ATP + D-Galactose ⇌ ADP + Alpha-D-Galactose 1-phosphate + H+ in the cytosol. Galactokinase (EC 2.7.1.6), encoded by WP_068838285.1.
- Alpha-D-Galactose 1-phosphate + UDPglucose ⇌ D-Glucose 1-phosphate + UDPgalactose in the cytosol. UDPglucose--hexose-1-phosphate uridylyltransferase (EC 2.7.7.12), encoded by WP_068838286.1.
- D-Glucose 1-phosphate ⇌ D-Glucose 6-phosphate in the cytosol. Phosphoglucomutase (EC 5.4.2.5), encoded by WP_068837682.1 or WP_068838284.1.
- D-Glucose 6-phosphate + UDPglucose → H+ + Alpha,alpha'-Trehalose 6-phosphate + UDP in the cytosol. Alpha,alpha-trehalose-phosphate synthase (UDP-forming) (EC 2.4.1.15), encoded by WP_068838904.1.
- H2O + Alpha,alpha'-Trehalose 6-phosphate → D-Glucose 6-phosphate + D-Glucose in the cytosol. Trehalose-6-phosphate hydrolase (EC 3.2.1.93), encoded by WP_068838899.1 or WP_068839785.1.
- D-Glucose ⇌ D-Fructose in the cytosol. Xylose isomerase (EC 5.3.1.5), encoded by WP_068836978.1.
- H2O + Alpha,alpha'-Trehalose 6-phosphate → Phosphate + Trehalose in the cytosol. Trehalose-phosphatase (EC 3.1.3.12), encoded by WP_068839412.1.
- Trehalose ⇌ Maltose in the cytosol. Maltose trehalose isomerase (EC 5.4.99.16), encoded by WP_068837608.1 or WP_068838900.1.
- Maltose + Maltotriose → D-Glucose + Maltotetraose in the cytosol. Amylomaltase (maltotriose) (EC 2.4.1.25), encoded by WP_082815252.1.
- Maltose + Maltotetraose → D-Glucose + Maltopentaose in the cytosol. Amylomaltase (maltotetraose) (EC 2.4.1.25), encoded by WP_082815252.1.
- Maltose + Maltopentaose → D-Glucose + Maltohexaose in the cytosol. Amylomaltase (maltopentaose) (EC 2.4.1.25), encoded by WP_082815252.1.
- Maltose + Maltohexaose → D-Glucose + Maltoheptaose in the cytosol. Amylomaltase (maltohexaose) (EC 2.4.1.25), encoded by WP_082815252.1.
- H2O + Maltoheptaose → D-Glucose + Maltohexaose in the cytosol. Maltodextrin glucosidase (maltoheptaose) (EC 3.2.1.20), encoded by WP_068839437.1 or WP_068839785.1.
- H2O + Maltohexaose → D-Glucose + Maltopentaose in the cytosol. Maltodextrin glucosidase (maltohexaose) (EC 3.2.1.20), encoded by WP_068839437.1 or WP_068839785.1.
- H2O + Maltopentaose → D-Glucose + Maltotetraose in the cytosol. Maltodextrin glucosidase (maltopentaose) (EC 3.2.1.74), encoded by WP_068839437.1 or WP_068839785.1.
- H2O + Maltotetraose → D-Glucose + Maltotriose in the cytosol. Maltodextrin glucosidase (maltotetraose), encoded by WP_068839437.1 or WP_068839785.1.
- H2O + Maltotriose → D-Glucose + Maltose in the cytosol. Maltodextrin glucosidase (maltotriose) (EC 3.2.1.20), encoded by WP_068839437.1 or WP_068839785.1.
- Maltotetraose → Maltosyltrehalose in the cytosol. Maltooligosyltrehalose synthase (maltotetraose), encoded by WP_068838897.1.
- H2O + Maltosyltrehalose → Maltose + Trehalose in the cytosol. Maltooligosyltrehalose trehalohydrolase (maltosyltrehalose), encoded by WP_068840156.1.
- H2O + Trehalose → 2 D-Glucose in the cytosol. Alpha,alpha-trehalase (EC 3.2.1.28), encoded by WP_068838367.1.
- Maltopentaose → Maltotriosyltrehalose in the cytosol. Maltooligosyltrehalose synthase (maltopentaose), encoded by WP_068838897.1.
- H2O + Maltotriosyltrehalose → Maltotriose + Trehalose in the cytosol. Maltooligosyltrehalose trehalohydrolase (maltotriosyltrehalose), encoded by WP_068840156.1.
- Maltohexaose → Maltotetraosyltrehalose in the cytosol. Maltooligosyltrehalose synthase (maltohexaose), encoded by WP_068838897.1.
- H2O + Maltotetraosyltrehalose → Maltotetraose + Trehalose in the cytosol. Maltooligosyltrehalose trehalohydrolase (maltotetraosyltrehalose), encoded by WP_068840156.1.
- Maltoheptaose → Maltopentaosyltrehalose in the cytosol. Maltooligosyltrehalose synthase (maltoheptaose), encoded by WP_068838897.1.
- H2O + Maltopentaosyltrehalose → Maltopentaose + Trehalose in the cytosol. Maltooligosyltrehalose trehalohydrolase (maltopentaosyltrehalose), encoded by WP_068840156.1.
- UDPglucose ⇌ UDPgalactose in the cytosol. UDPglucose 4-epimerase (EC 5.1.3.2), encoded by WP_068836770.1 or WP_068836824.1 or WP_068837863.1 or WP_068839012.1 or WP_068839892.1.
- H2O + Lactose → D-Galactose + D-Glucose in the periplasm. B-galactosidase (EC 3.2.1.23), encoded by WP_068836567.1.
- H+ + L-Lactaldehyde + Nicotinamide adenine dinucleotide - reduced ⇌ (S)-Propane-1,2-diol + Nicotinamide adenine dinucleotide in the cytosol. Lacaldehyde reductase (S-propane-1,2-diol forming) (EC 1.1.1.77), encoded by WP_068836584.1.
- Succinyl-CoA → (S)-Methylmalonyl-CoA in the cytosol. Methylmalonyl-CoA mutase, encoded by WP_071890036.1.
- H+ + (S)-Methylmalonyl-CoA → CO2 + Propanoyl-CoA in the cytosol. Methylmalonyl-CoA decarboxylase (EC 4.1.1.9), no gene assigned.
- (R)-Methylmalonyl-CoA ⇌ (S)-Methylmalonyl-CoA in the cytosol. Methylmalonyl-CoA epimerase (EC 5.1.99.1), encoded by WP_068836684.1.
- Succinyl-CoA → (R)-Methylmalonyl-CoA in the cytosol. Methylmalonyl-CoA mutase (EC 5.4.99.2), encoded by WP_071890036.1 or (WP_068838370.1 and WP_071890036.1).
- D-Mannonate → 2-Dehydro-3-deoxy-D-gluconate + H2O in the cytosol. D-mannonate hydrolyase (EC 4.2.1.8), encoded by WP_068836970.1.
- ATP + Coenzyme A + Phenylacetic acid → AMP + Phenylacetyl-CoA + Diphosphate in the cytosol. Phenylacetate-CoA ligase (EC 6.2.1.30), no gene assigned.
- H+ + Nicotinamide adenine dinucleotide phosphate - reduced + O2 + Phenylacetyl-CoA → H2O + Nicotinamide adenine dinucleotide phosphate + Ring 1,2-epoxyphenylacetyl-CoA in the cytosol. Ring 1,2-phenylacetyl-CoA epoxidase (NADPH), encoded by WP_068836668.1 and WP_068836669.1 and WP_068836670.1 and WP_068836671.1 and WP_068836673.1.
- Ring 1,2-epoxyphenylacetyl-CoA ⇌ 2-oxepin-2(3H)-ylideneacetyl-CoA in the cytosol. Ring 1,2-epoxyphenylacetyl-CoA isomerase (oxepin-CoA forming), encoded by WP_068837904.1.
- 2-oxepin-2(3H)-ylideneacetyl-CoA + 2 H2O + Nicotinamide adenine dinucleotide phosphate → 3-oxo-5,6-dehydrosuberyl-CoA + 2 H+ + Nicotinamide adenine dinucleotide phosphate - reduced in the cytosol. Oxepin-CoA hydrolase/ 3-oxo-5,6-dehydrosuberyl-CoA semialdehyde dehydrogenase (NADP+), no gene assigned.
- 3-oxo-5,6-dehydrosuberyl-CoA + Coenzyme A → 2,3-dehydroadipyl-CoA + Acetyl-CoA in the cytosol. 3-oxo-5,6-dehydrosuberyl-CoA thiolase (EC 2.3.1.223), encoded by WP_068837832.1 and WP_068837904.1.
- 2,3-dehydroadipyl-CoA + H2O ⇌ (3S)-3-Hydroxyadipyl-CoA in the cytosol. 2,3-dehydroadipyl-CoA hydratase (EC 4.2.1.17), no gene assigned.
- (3S)-3-Hydroxyadipyl-CoA + Nicotinamide adenine dinucleotide ⇌ H+ + Nicotinamide adenine dinucleotide - reduced + 3-Oxoadipyl-CoA in the cytosol. 3-hydroxyadipyl-CoA dehydrogenase (NAD+) (EC 1.1.1.35), encoded by WP_068837527.1 or WP_068837809.1.
- ATP + D-Tagatose 6-phosphate → ADP + H+ + D-Tagatose 1,6-biphosphate in the cytosol. Phosphofructokinase (EC 2.7.1.56), encoded by WP_068838773.1.
- 2-Phosphoglycolate + H2O → Glycolate + Phosphate in the cytosol. Phosphoglycolate phosphatase (EC 3.1.3.18), encoded by WP_068836366.1 or WP_082815332.1.
- D-Mannose 1-phosphate ⇌ D-Mannose 6-phosphate in the cytosol. Phosphomannomutase (EC 5.4.2.8), encoded by WP_068836600.1 or WP_068836817.1 or WP_068837384.1.
- 2-Deoxy-D-ribose 1-phosphate ⇌ 2-Deoxy-D-ribose 5-phosphate in the cytosol. Phosphopentomutase 2 (deoxyribose) (EC 5.4.2.7), no gene assigned.
- 2-Deoxy-D-ribose 5-phosphate → Acetaldehyde + Glyceraldehyde 3-phosphate in the cytosol. Deoxyribose-phosphate aldolase (EC 4.1.2.4), encoded by WP_068840067.1.
- Acetaldehyde + H2O + Nicotinamide adenine dinucleotide → Acetate + 2 H+ + Nicotinamide adenine dinucleotide - reduced in the cytosol. Aldehyde dehydrogenase (acetaldehyde, NAD) (EC 1.2.1.5), encoded by WP_068836584.1 or WP_068840068.1.
- H2O + Sucrose → D-Fructose + D-Glucose in the cytosol. Sucrose hydrolyzing enzyme (EC 3.2.1.48), encoded by WP_068839785.1.
- H2O + Trehalose → 2 D-Glucose in the periplasm. Alpha,alpha-trehalase (periplasm) (EC 3.2.1.28), encoded by WP_068838367.1.
- D-Xylose ⇌ D-Xylulose in the cytosol. Xylose isomerase (EC 5.3.1.5), encoded by WP_068836978.1.
- ATP + D-Xylulose → ADP + H+ + D-Xylulose 5-phosphate in the cytosol. Xylulokinase (EC 2.7.1.17), encoded by WP_068836977.1 or WP_068838280.1.
- ATP + L-Xylulose → ADP + H+ + L-Xylulose 5-phosphate in the cytosol. L-xylulokinase (EC 2.7.1.53), encoded by WP_068838280.1.
- L-Xylulose 5-phosphate → L-Ribulose 5-phosphate in the cytosol. L-xylulose 5-phosphate 3-epimerase (EC 5.1.3.22), encoded by WP_068838281.1.

Subsystem: Alternate Carbon Metabolism